A KEGG organism pathway
Organism: Mycolicibacterium helvum (Prokaryotes > Bacteria > Actinomycetota > Mycolicibacterium)
The steps and any description are KEGG's general ones. This genome's genes are matched to them by orthology.

Reaction sequence 1:
Step 1: UDP => dUDP. dUDP + Thioredoxin disulfide + H2O <=> Thioredoxin + UDP (R02018, EC 1.17.4.1). Catalysed by ribonucleoside-diphosphate reductase alpha chain: nrdE (MHEL_41580); ribonucleoside-diphosphate reductase beta chain: nrdF2 (MHEL_41710).
Step 2: dUDP <=> dUTP. ATP + dUDP <=> ADP + dUTP (R02331, EC 2.7.4.6). Catalysed by nucleoside-diphosphate kinase: ndk (MHEL_02060).
Step 3: dUTP => dUMP. dUTP + H2O <=> dUMP + Diphosphate (R02100, EC 3.6.1.23). Catalysed by dUTP diphosphatase: dut (MHEL_45770).
Step 4: dUMP => dTMP. dUMP + 5,10-Methylenetetrahydrofolate <=> Dihydrofolate + dTMP (R02101, EC 2.1.1.45). Catalysed by thymidylate synthase: thyA (MHEL_45090). Alternatively: 5,10-Methylenetetrahydrofolate + dUMP + NADPH + H+ <=> Tetrahydrofolate + dTMP + NADP+ (R06613, EC 2.1.1.148). Catalysed by thymidylate synthase (FAD): thyX (MHEL_45130).
Step 5: dTMP => dTDP. ATP + dTMP <=> ADP + dTDP (R02094, EC 2.7.4.9). Catalysed by dTMP kinase: tmk (MHEL_36390).
Step 6: dTDP <=> dTTP. ATP + dTDP <=> ADP + dTTP (R02093, EC 2.7.4.6). Catalysed by nucleoside-diphosphate kinase: ndk.

Reaction sequence 2:
Step 1: UMP <=> UDP. ATP + UMP <=> ADP + UDP (R00158, EC 2.7.4.22). Catalysed by uridylate kinase: pyrH (MHEL_44030).
Step 2: UDP <=> UTP. ATP + UDP <=> ADP + UTP (R00156, EC 2.7.4.6). Catalysed by nucleoside-diphosphate kinase: ndk.
Step 3: UTP => CTP. ATP + UTP + Ammonia <=> ADP + Orthophosphate + CTP (R00571, EC 6.3.4.2). Catalysed by CTP synthase: pyrG (MHEL_54970). Alternatively: ATP + UTP + L-Glutamine + H2O <=> ADP + Orthophosphate + CTP + L-Glutamate (R00573, EC 6.3.4.2). Catalysed by CTP synthase: pyrG.
Step 4: CTP <=> CDP. ATP + CDP <=> ADP + CTP (R00570, EC 2.7.4.6). Catalysed by nucleoside-diphosphate kinase: ndk.

Reaction sequence 3:
Step 1: ADP => dADP. dADP + Thioredoxin disulfide + H2O <=> Thioredoxin + ADP (R02017, EC 1.17.4.1). Catalysed by ribonucleoside-diphosphate reductase alpha chain: nrdE; ribonucleoside-diphosphate reductase beta chain: nrdF2.
Step 2: dADP => dATP. ATP + dADP <=> ADP + dATP (R01137, EC 2.7.4.6). Catalysed by nucleoside-diphosphate kinase: ndk.
Step 3: New starting compound: GDP => dGDP. dGDP + Thioredoxin disulfide + H2O <=> GDP + Thioredoxin (R02019, EC 1.17.4.1). Catalysed by ribonucleoside-diphosphate reductase alpha chain: nrdE; ribonucleoside-diphosphate reductase beta chain: nrdF2.
Step 4: dGDP => dGTP. ATP + dGDP <=> ADP + dGTP (R01857, EC 2.7.4.6). Catalysed by nucleoside-diphosphate kinase: ndk.
Step 5: New starting compound: CDP => dCDP. dCDP + Thioredoxin disulfide + H2O <=> Thioredoxin + CDP (R02024, EC 1.17.4.1). Catalysed by ribonucleoside-diphosphate reductase alpha chain: nrdE; ribonucleoside-diphosphate reductase beta chain: nrdF2.
Step 6: dCDP <=> dCTP. ATP + dCDP <=> ADP + dCTP (R02326, EC 2.7.4.6). Catalysed by nucleoside-diphosphate kinase: ndk.
Step 7: New starting compound: UDP => dUDP. Reaction R02018 (nrdE, nrdF2), as in step 1 of reaction sequence 1.
Step 8: dUDP <=> dUTP. Reaction R02331 (ndk), as in step 2 of reaction sequence 1.

Reaction sequence 4:
Step 1: L-Glutamine => Carbamoyl phosphate. 2 ATP + L-Glutamine + HCO3- + H2O <=> 2 ADP + Orthophosphate + L-Glutamate + Carbamoyl phosphate (R00575, EC 6.3.5.5). Catalysed by carbamoyl-phosphate synthase large subunit: carB (MHEL_47860); carbamoyl-phosphate synthase small subunit: carA (MHEL_47850).
Step 2: Carbamoyl phosphate => N-Carbamoyl-L-aspartate. Carbamoyl phosphate + L-Aspartate <=> Orthophosphate + N-Carbamoyl-L-aspartate (R01397, EC 2.1.3.2). Catalysed by aspartate carbamoyltransferase catalytic subunit: pyrB (MHEL_47820).
Step 3: N-Carbamoyl-L-aspartate <=> (S)-Dihydroorotate. (S)-Dihydroorotate + H2O <=> N-Carbamoyl-L-aspartate (R01993, EC 3.5.2.3). Catalysed by dihydroorotase: pyrC (MHEL_47830).
Step 4: (S)-Dihydroorotate <=> Orotate. (S)-Dihydroorotate + Fumarate <=> Orotate + Succinate (R01867, EC 1.3.98.1). Catalysed by dihydroorotate dehydrogenase (fumarate): MHEL_40650. Alternatively: (S)-Dihydroorotate + Quinone <=> Orotate + Hydroquinone (R01868, EC 1.3.5.2). Catalysed by dihydroorotate dehydrogenase: pyrD (MHEL_57900).
Step 5: Orotate + 5-Phospho-alpha-D-ribose 1-diphosphate <=> Orotidine 5'-phosphate. Orotidine 5'-phosphate + Diphosphate <=> Orotate + 5-Phospho-alpha-D-ribose 1-diphosphate (R01870, EC 2.4.2.10). Catalysed by orotate phosphoribosyltransferase: pyrE (MHEL_16670).
Step 6: Orotidine 5'-phosphate => UMP. Orotidine 5'-phosphate <=> UMP + CO2 (R00965, EC 4.1.1.23). Catalysed by orotidine-5'-phosphate decarboxylase: pyrF (MHEL_47870).

Further reactions:
- 3-Ureidopropionate => beta-Alanine. 3-Ureidopropionate + H2O <=> beta-Alanine + CO2 + Ammonia (R00905, EC 3.5.1.6). Catalysed by beta-ureidopropionase / N-carbamoyl-L-amino-acid hydrolase: MHEL_59080.
- (R)-3-Ureidoisobutyrate => (R)-3-Amino-2-methylpropanoate. (R)-3-Ureidoisobutyrate + H2O <=> (R)-3-Amino-2-methylpropanoate + CO2 + Ammonia (R04666, EC 3.5.1.6). Catalysed by beta-ureidopropionase / N-carbamoyl-L-amino-acid hydrolase: MHEL_59080.
- Uracil => UMP. UMP + Diphosphate <=> Uracil + 5-Phospho-alpha-D-ribose 1-diphosphate (R00966, EC 2.4.2.9). Catalysed by uracil phosphoribosyltransferase: upp_1 (MHEL_20460), upp_2 (MHEL_35490); pyrimidine operon attenuation protein / uracil phosphoribosyltransferase: pyrR (MHEL_47810).
- UMP => Uridine. UMP + H2O <=> Uridine + Orthophosphate (R00963, EC 3.1.3.5). Catalysed by 5'-nucleotidase: MHEL_43330.
- dUMP => dUDP. ATP + dUMP <=> ADP + dUDP (R02098, EC 2.7.4.9). Catalysed by dTMP kinase: tmk.
- dUMP => Deoxyuridine. dUMP + H2O <=> Deoxyuridine + Orthophosphate (R02102, EC 3.1.3.5). Catalysed by 5'-nucleotidase: MHEL_43330.
- Deoxyuridine <=> Uracil. Deoxyuridine + Orthophosphate <=> Uracil + 2-Deoxy-D-ribose 1-phosphate (R02484, EC 2.4.2.4). Catalysed by thymidine phosphorylase: deoA (MHEL_35400).
- dTMP => Thymidine. dTMP + H2O <=> Thymidine + Orthophosphate (R01569, EC 3.1.3.5). Catalysed by 5'-nucleotidase: MHEL_43330.
- Thymidine <=> Thymine + 2-Deoxy-D-ribose 1-phosphate. Thymidine + Orthophosphate <=> Thymine + 2-Deoxy-D-ribose 1-phosphate (R01570, EC 2.4.2.4). Catalysed by thymidine phosphorylase: deoA.
- dTTP => dTMP. dTTP + H2O <=> dTMP + Diphosphate (R11323, EC 3.6.1.9, 3.6.1.-). Catalysed by nucleoside triphosphate diphosphatase: mazG (MHEL_33470); nucleoside triphosphate pyrophosphatase: MHEL_35900.
- UTP => UMP. UTP + H2O <=> UMP + Diphosphate (R00662, EC 3.6.1.9, 3.6.1.-). Catalysed by nucleoside triphosphate diphosphatase: mazG; nucleoside triphosphate pyrophosphatase: MHEL_35900.
- CTP => CMP. CTP + H2O <=> CMP + Diphosphate (R00515, EC 3.6.1.9, 3.6.1.-). Catalysed by nucleoside triphosphate diphosphatase: mazG; nucleoside triphosphate pyrophosphatase: MHEL_35900.
- Cytosine => Uracil. Cytosine + H2O <=> Uracil + Ammonia (R00974, EC 3.5.4.1). Catalysed by cytosine/creatinine deaminase: MHEL_02880.
- CMP => Cytidine. CMP + H2O <=> Cytidine + Orthophosphate (R00511, EC 3.1.3.5). Catalysed by 5'-nucleotidase: MHEL_43330.
- CMP <=> CDP. ATP + CMP <=> ADP + CDP (R00512, EC 2.7.4.25). Catalysed by CMP/dCMP kinase: cmk (MHEL_54900).
- dCMP => Deoxycytidine. dCMP + H2O <=> Deoxycytidine + Orthophosphate (R01664, EC 3.1.3.5). Catalysed by 5'-nucleotidase: MHEL_43330.
- dCMP <=> dCDP. ATP + dCMP <=> ADP + dCDP (R01665, EC 2.7.4.25). Catalysed by CMP/dCMP kinase: cmk.
- 2'-Deoxy-5-hydroxymethylcytidine-5'-diphosphate => 2'-Deoxy-5-hydroxymethylcytidine-5'-triphosphate. 2'-Deoxy-5-hydroxymethylcytidine-5'-diphosphate + ATP <=> 2'-Deoxy-5-hydroxymethylcytidine-5'-triphosphate + ADP (R00139, EC 2.7.4.6). Catalysed by nucleoside-diphosphate kinase: ndk.
- Deoxycytidine => Deoxyuridine. Deoxycytidine + H2O <=> Deoxyuridine + Ammonia (R02485, EC 3.5.4.5). Catalysed by cytidine deaminase: cdd (MHEL_35390).
- dCTP => dUTP. dCTP + H2O <=> dUTP + Ammonia (R02325, EC 3.5.4.13). Catalysed by dCTP deaminase: dcd (MHEL_17270).
- Cytidine => Uridine. Cytidine + H2O <=> Uridine + Ammonia (R01878, EC 3.5.4.5). Catalysed by cytidine deaminase: cdd.
- 5-Methylcytosine => Thymine. 5-Methylcytosine + H2O <=> Thymine + Ammonia (R01411, EC 3.5.4.1). Catalysed by cytosine/creatinine deaminase: MHEL_02880.

Compounds on the reference map, across all species:
UDP; DNA; RNA; CMP; CTP; L-Glutamine; UTP; Urea; beta-Alanine; UMP; Uracil; CDP; 5-Phospho-alpha-D-ribose 1-diphosphate; Carbamoyl phosphate; Thymine; Thymidine; 3-Oxopropanoate; dCMP; Orotate; Uridine; (S)-Dihydroorotate; dTDP; dTMP; dUMP; Cytosine; Malonate; 5,6-Dihydrouracil; N-Carbamoyl-L-aspartate; dCTP; dTTP; dUTP; Cytidine; Deoxyuridine; 2-Deoxy-D-ribose 1-phosphate; dCDP; Barbiturate; Deoxycytidine; 3',5'-Cyclic CMP; 3-Hydroxypropanoate; Orotidine 5'-phosphate; Pseudouridine 5'-phosphate; (R)-3-Amino-2-methylpropanoate; dUDP; 3'-UMP; Carbamate; Pseudouridine; Methylmalonate; 2',3'-Cyclic CMP; 2',3'-Cyclic UMP; 5-Methylcytosine; 3-Ureidopropionate; 5-Hydroxymethyldeoxycytidylate; 5-Methylbarbiturate; 3'-CMP; P1,P4-Bis(5'-uridyl) tetraphosphate; 2'-Deoxy-5-hydroxymethylcytidine-5'-diphosphate; 2'-Deoxy-5-hydroxymethylcytidine-5'-triphosphate; 3-Oxo-3-ureidopropanoate; (Z)-3-Ureidoacrylate peracid; (Z)-3-Peroxyaminoacrylate; Aminoacrylate; Ureidoacrylate; 3-Oxo-3-ureidoisobutyrate; (R)-5,6-Dihydrothymine; (R)-3-Ureidoisobutyrate; 3',5'-Cyclic UMP

This pathway is Pyrimidine metabolism - Mycolicibacterium helvum.
KEGG pathway mhev00240
Class: Metabolism > Nucleotide metabolism

Modules complete in this genome:
- Pyrimidine ribonucleotide biosynthesis, UMP => UDP/UTP,CDP/CTP (M00052)
- Deoxyribonucleotide biosynthesis, ADP/GDP/CDP/UDP => dATP/dGTP/dCTP/dUTP (M00053)
- Pyrimidine deoxyribonucleotide biosynthesis, UDP => dTTP (M00938)

Related pathways:
- Pentose phosphate pathway; Arginine biosynthesis; Alanine, aspartate and glutamate metabolism; Valine, leucine and isoleucine degradation; beta-Alanine metabolism
